L-histidine biosynthesis in Kribbella amoyensis

Class: Amino-acid biosynthesis. Proteins placed by automatic annotation (unreviewed entries).

Sub-pathway: L-histidine from 5-phospho-alpha-D-ribose 1-diphosphate
Step 1 of 9: ATP phosphoribosyltransferase (EC 2.4.2.17). Genes: hisG (FB561_7138, A0A561B306)
  1-(5-phospho-beta-D-ribosyl)-ATP + diphosphate = 5-phospho-alpha-D-ribose 1-diphosphate + ATP [RHEA:18473]
Step 2 of 9: phosphoribosyl-ATP diphosphatase (EC 3.6.1.31). Genes: hisE (FB561_7139, A0A561B313)
  1-(5-phospho-beta-D-ribosyl)-ATP + H2O = 1-(5-phospho-beta-D-ribosyl)-5'-AMP + diphosphate + H(+) [RHEA:22828]
Step 4 of 9: 1-(5-phosphoribosyl)-5-[(5-phosphoribosylamino)methylideneamino]imidazole-4-carboxamide isomerase (EC 5.3.1.16). Genes: hisA (FB561_4810, A0A561BXM9)
  1-(5-phospho-beta-D-ribosyl)-5-[(5-phospho-beta-D-ribosylamino)methylideneamino]imidazole-4-carboxamide = 5-[(5-phospho-1-deoxy-D-ribulos-1-ylimino)methylamino]-1-(5-phospho-beta-D-ribosyl)imidazole-4-carboxamide [RHEA:15469]
Step 5 of 9: imidazole glycerol-phosphate synthase (EC 4.3.2.10). Genes: hisF (FB561_4815, A0A561BXN4)
  5-[(5-phospho-1-deoxy-D-ribulos-1-ylimino)methylamino]-1-(5-phospho-beta-D-ribosyl)imidazole-4-carboxamide + L-glutamine = D-erythro-1-(imidazol-4-yl)glycerol 3-phosphate + 5-amino-1-(5-phospho-beta-D-ribosyl)imidazole-4-carboxamide + L-glutamate + H(+) [RHEA:24793]
Step 5 of 9: imidazole glycerol-phosphate synthase (EC 4.3.2.10); glutaminase (EC 3.5.1.2). Genes: hisH (FB561_4687, A0A561BXB1)
  5-[(5-phospho-1-deoxy-D-ribulos-1-ylimino)methylamino]-1-(5-phospho-beta-D-ribosyl)imidazole-4-carboxamide + L-glutamine = D-erythro-1-(imidazol-4-yl)glycerol 3-phosphate + 5-amino-1-(5-phospho-beta-D-ribosyl)imidazole-4-carboxamide + L-glutamate + H(+) [RHEA:24793]
  L-glutamine + H2O = L-glutamate + NH4(+) [RHEA:15889]
Step 6 of 9: imidazoleglycerol-phosphate dehydratase (EC 4.2.1.19). Genes: hisB (FB561_4686, A0A561BXE3)
  D-erythro-1-(imidazol-4-yl)glycerol 3-phosphate = 3-(imidazol-4-yl)-2-oxopropyl phosphate + H2O [RHEA:11040]
Step 7 of 9: histidinol-phosphate transaminase (EC 2.6.1.9). Genes: hisC (FB561_4685, A0A561BXS2)
  L-histidinol phosphate + 2-oxoglutarate = 3-(imidazol-4-yl)-2-oxopropyl phosphate + L-glutamate [RHEA:23744]
Step 8 of 9: histidinol-phosphatase (EC 3.1.3.15). Genes: FB561_6354 (A0A561B7Y2)
  L-histidinol phosphate + H2O = L-histidinol + phosphate [RHEA:14465]
Step 9 of 9: histidinol dehydrogenase (EC 1.1.1.23). Genes: hisD (FB561_4684, A0A561BXF0)
  L-histidinol + 2 NAD(+) + H2O = L-histidine + 2 NADH + 3 H(+) [RHEA:20641]
